Organism: Actinomadura citrea. Proteins placed by automatic annotation (unreviewed entries).

Sub-pathway: (S)-malate from fumarate
Step 1 of 1: fumarate hydratase (EC 4.2.1.2). Genes: fumC (BJ999_001656, A0A7Y9GA69)
  (S)-malate = fumarate + H2O [RHEA:12460]

Sub-pathway: isocitrate from oxaloacetate
Step 1 of 2: citrate synthase (unknown stereospecificity) (EC 2.3.3.16); citrate (Si)-synthase (EC 2.3.3.1). Genes: BJ999_003618 (A0A7Y9GB95)
  oxaloacetate + acetyl-CoA + H2O = citrate + CoA + H(+) [RHEA:16845]
Step 2 of 2: aconitate hydratase (EC 4.2.1.3). Genes: BJ999_005901 (A0A7Y9GHS0)
  citrate = D-threo-isocitrate [RHEA:10336]

Sub-pathway: succinyl-CoA from 2-oxoglutarate (dehydrogenase route)
Step 1 of 1: dihydrolipoyllysine-residue succinyltransferase (EC 2.3.1.61); oxoglutarate dehydrogenase (succinyl-transferring) (EC 1.2.4.2). Genes: BJ999_002139 (A0A7Y9KD98)
  N(6)-[(R)-dihydrolipoyl]-L-lysyl-[protein] + succinyl-CoA = N(6)-[(R)-S(8)-succinyldihydrolipoyl]-L-lysyl-[protein] + CoA [RHEA:15213]
  N(6)-[(R)-lipoyl]-L-lysyl-[protein] + 2-oxoglutarate + H(+) = N(6)-[(R)-S(8)-succinyldihydrolipoyl]-L-lysyl-[protein] + CO2 [RHEA:12188]

Sub-pathway: succinate from succinyl-CoA (ligase route)
Step 1 of 1: succinate--CoA ligase (ADP-forming) (EC 6.2.1.5); succinate--CoA ligase (GDP-forming) (EC 6.2.1.4). Genes: sucC (BJ999_007478, A0A7Y9KFB3), sucD (BJ999_007477, A0A7Y9KH51)
  succinate + ATP + CoA = succinyl-CoA + ADP + phosphate [RHEA:17661]
  GTP + succinate + CoA = succinyl-CoA + GDP + phosphate [RHEA:22120]

Not placed at a step:
Other members. Genes: BJ999_001319 (A0A7Y9G6V4), BJ999_004939 (A0A7Y9GDT6), BJ999_005760 (A0A7Y9GFK4)

Pathway: tricarboxylic acid cycle (carbohydrate metabolism) in Actinomadura citrea.
